Mannose type O-glycan biosynthesis - Coturnix japonica (Japanese quail)
KEGG pathway cjo00515
Organism: Coturnix japonica (Japanese quail) (Eukaryotes > Animals > Birds > Galliformes)
The steps and any description are KEGG's general ones. This genome's genes are matched to them by orthology.
Class: Metabolism > Glycan biosynthesis and metabolism

[O-glycan biosynthesis, mannose type (core M3) (module M00872, complete in this genome)]
1. Dolichyl phosphate D-mannose + [Protein]-L-serine => (Man)1 (Ser/Thr)1. Dolichyl phosphate D-mannose + [Protein]-L-serine <=> Dolichyl phosphate + G13027 (R07620, EC 2.4.1.109). Catalysed by dolichyl-phosphate-mannose-protein mannosyltransferase: POMT2 (107315136), POMT1 (107321761).
2. (Man)1 (Ser/Thr)1 => (GlcNAc)1 (Man)1 (Ser/Thr)1. UDP-N-acetyl-D-glucosamine + G13027 <=> UDP + G13087 (R11407, EC 2.4.1.312). Catalysed by protein O-mannose beta-1,4-N-acetylglucosaminyltransferase: POMGNT2 (107309310).
3. (GlcNAc)1 (Man)1 (Ser/Thr)1 => O-mannose core M3. G13087 + UDP-N-acetyl-D-galactosamine <=> O-mannose core M3 + UDP (R12292, EC 2.4.1.313). Catalysed by beta-1,3-N-acetylgalactosaminyltransferase 2: B3GALNT2 (107311372).
4. O-mannose core M3 => Phospho-core M3. O-mannose core M3 + ATP <=> Phospho-core M3 + ADP (R12293, EC 2.7.1.183). Catalysed by glycoprotein-mannosyl O6-kinase: POMK (107313218).
5. New starting compound: CTP + D-Ribitol 5-phosphate => CDP-ribitol. CTP + D-Ribitol 5-phosphate <=> Diphosphate + CDP-ribitol (R02921, EC 2.7.7.40). Catalysed by D-ribitol-5-phosphate cytidylyltransferase: CRPPA (107309227).
6. CDP-ribitol + Phospho-core M3 => (GalNAc)1 (GlcNAc)1 (Man)1 (Rib-ol)1 (P)2 (Ser/Thr)1. Phospho-core M3 + CDP-ribitol <=> G13093 + CMP (R12294, EC 2.7.8.-). Catalysed by fukutin: FKTN (107306439).
7. (GalNAc)1 (GlcNAc)1 (Man)1 (Rib-ol)1 (P)2 (Ser/Thr)1 => (GalNAc)1 (GlcNAc)1 (Man)1 (Rib-ol)2 (P)3 (Ser/Thr)1. G13093 + CDP-ribitol <=> G13094 + CMP (R12295, EC 2.7.8.-). Catalysed by fukutin-related protein: FKRP (107307664).
8. (GalNAc)1 (GlcNAc)1 (Man)1 (Rib-ol)2 (P)3 (Ser/Thr)1 => (GalNAc)1 (GlcNAc)1 (Man)1 (Rib-ol)2 (Xyl)1 (P)3 (Ser/Thr)1. UDP-D-xylose + G13094 <=> UDP + G13095 (R12244, EC 2.4.2.61). Catalysed by alpha-dystroglycan beta1,4-xylosyltransferase: RXYLT1 (107310084).
9. (GalNAc)1 (GlcNAc)1 (Man)1 (Rib-ol)2 (Xyl)1 (P)3 (Ser/Thr)1 => (GalNAc)1 (GlcA)1 (GlcNAc)1 (Man)1 (Rib-ol)2 (Xyl)1 (P)3 (Ser/Thr)1. G13095 + UDP-D-glucuronate <=> G13096 + UDP (R12296, EC 2.4.1.-). Catalysed by beta-1,4-glucuronyltransferase 1: B4GAT1 (107307812).
10. (GalNAc)1 (GlcA)1 (GlcNAc)1 (Man)1 (Rib-ol)2 (Xyl)1 (P)3 (Ser/Thr)1 => (GalNAc)1 (GlcA)1 (GlcNAc)1 (Man)1 (Rib-ol)2 (Xyl)2 (P)3 (Ser/Thr)1. G13096 + UDP-D-xylose <=> G13097 + UDP (R12297, EC 2.4.2.-). Catalysed by glycosyltransferase-like protein LARGE: LARGE1 (107314396), LARGE2 (107314765).
11. (GalNAc)1 (GlcA)1 (GlcNAc)1 (Man)1 (Rib-ol)2 (Xyl)2 (P)3 (Ser/Thr)1 => (GalNAc)1 (GlcA)2 (GlcNAc)1 (Man)1 (Rib-ol)2 (Xyl)2 (P)3 (Ser/Thr)1. G13097 + UDP-D-glucuronate <=> G13098 + UDP (R12298, EC 2.4.1.-). Catalysed by glycosyltransferase-like protein LARGE: LARGE1, LARGE2.

[Further reactions]
- (Man)1 (Ser/Thr)1 => (GlcNAc)1 (Man)1 (Ser/Thr)1. UDP-N-acetyl-D-glucosamine + G13027 <=> UDP + G13026 (R07619, EC 2.4.1.-). Catalysed by beta-1,2-N-acetylglucosaminyltransferase: POMGNT1 (107317617).
- (GlcNAc)1 (Man)1 (Ser/Thr)1 => (GlcNAc)2 (Man)1 (Ser/Thr)1. UDP-N-acetyl-D-glucosamine + G13026 <=> UDP + G13028 (R07621, EC 2.4.1.-). Catalysed by mannosyl alpha-1,6-glycoprotein beta-1,6-N-acetyl-glucosaminyltransferase, isozyme B: MGAT5B (107322123).

[Other genes on the map]
- B4GALT1 (107306674): beta-1,4-galactosyltransferase 1 [K07966; EC 2.4.1.22, 2.4.1.90, 2.4.1.38, 2.4.1.-]
- B4GALT2 (107317480): beta-1,4-galactosyltransferase 2 [K07967; EC 2.4.1.22, 2.4.1.90, 2.4.1.38, 2.4.1.-]
- 107307393: beta-1,4-galactosyltransferase 3-like isoform X1 [K07968; EC 2.4.1.90, 2.4.1.38, 2.4.1.-]
- 107320437: beta-1,4-galactosyltransferase 3-like [K07968; EC 2.4.1.90, 2.4.1.38, 2.4.1.-]
- ST3GAL3 (107317545): CMP-N-acetylneuraminate-beta-1,4-galactoside alpha-2,3-sialyltransferase isoform X1 [K00781; EC 2.4.3.6]
- 107320417: galactosylgalactosylxylosylprotein 3-beta-glucuronosyltransferase 1-like [K00735; EC 2.4.1.135]
- B3GAT1 (107324164): galactosylgalactosylxylosylprotein 3-beta-glucuronosyltransferase 1 isoform X1 [K00735; EC 2.4.1.135]
- B3GAT2 (107312060): galactosylgalactosylxylosylprotein 3-beta-glucuronosyltransferase 2 [K10157; EC 2.4.1.135]
- CHST10 (107307048): carbohydrate sulfotransferase 10 [K09674; EC 2.8.2.-]
- FUT9 (107311931): alpha-(1,3)-fucosyltransferase 9 isoform X2 [K03663; EC 2.4.1.152]
- FUT4 (107308429): alpha-(1,3)-fucosyltransferase 4 [K07632; EC 2.4.1.-]

[Modules complete in this genome]
- O-glycan biosynthesis, mannose type (core M3) (M00872)
